# BTLA
Organism: Canis lupus familiaris

Ligands in cell-cell communication lists:
- TNFRSF14: listed by ConnectomeDB2025; inferred from the human pair; PMID 15568026, 15647361, 34709351
- VTCN1: listed by ConnectomeDB2025; inferred from the human pair; PMID 12796776